A KEGG organism pathway
Organism: Gracilinema caldarium (Prokaryotes > Bacteria > Spirochaetota > Gracilinema)
The steps and any description are KEGG's general ones. This genome's genes are matched to them by orthology.

Reactions
- L-Glutamate => L-Glutamyl 5-phosphate. ATP + L-Glutamate <=> ADP + L-Glutamyl 5-phosphate (R00239, EC 2.7.2.11). Catalysed by glutamate 5-kinase: Spica_0841.
- L-Glutamyl 5-phosphate => L-Glutamate 5-semialdehyde. L-Glutamate 5-semialdehyde + Orthophosphate + NADP+ <=> L-Glutamyl 5-phosphate + NADPH + H+ (R03313, EC 1.2.1.41). Catalysed by glutamate-5-semialdehyde dehydrogenase: Spica_0840.

Name of this pathway: Carbapenem biosynthesis - Gracilinema caldarium
KEGG pathway scd00332
Class: Metabolism > Biosynthesis of other secondary metabolites
